Organism: Geobacter anodireducens. Proteins placed by automatic annotation (unreviewed entries).

Sub-pathway: L-histidine from 5-phospho-alpha-D-ribose 1-diphosphate
Step 1 of 9: ATP phosphoribosyltransferase (EC 2.4.2.17). Genes: hisG (SE37_12685, A0A0C1TRN5), hisG (SE37_07410, A0A0C1U3Y9)
  1-(5-phospho-beta-D-ribosyl)-ATP + diphosphate = 5-phospho-alpha-D-ribose 1-diphosphate + ATP [RHEA:18473]
Step 2 of 9: phosphoribosyl-ATP diphosphatase (EC 3.6.1.31). Genes: hisE (SE37_12650, A0A0C1QRD9)
  1-(5-phospho-beta-D-ribosyl)-ATP + H2O = 1-(5-phospho-beta-D-ribosyl)-5'-AMP + diphosphate + H(+) [RHEA:22828]
Step 3 of 9: phosphoribosyl-AMP cyclohydrolase (EC 3.5.4.19); phosphoribosyl-ATP diphosphatase (EC 3.6.1.31). Genes: hisI (SE37_07405, A0A0C1TNT6)
  1-(5-phospho-beta-D-ribosyl)-5'-AMP + H2O = 1-(5-phospho-beta-D-ribosyl)-5-[(5-phospho-beta-D-ribosylamino)methylideneamino]imidazole-4-carboxamide [RHEA:20049]
  1-(5-phospho-beta-D-ribosyl)-ATP + H2O = 1-(5-phospho-beta-D-ribosyl)-5'-AMP + diphosphate + H(+) [RHEA:22828]
Step 4 of 9: 1-(5-phosphoribosyl)-5-[(5-phosphoribosylamino)methylideneamino]imidazole-4-carboxamide isomerase (EC 5.3.1.16). Genes: hisA (SE37_12660, A0A0C1TRN0)
  1-(5-phospho-beta-D-ribosyl)-5-[(5-phospho-beta-D-ribosylamino)methylideneamino]imidazole-4-carboxamide = 5-[(5-phospho-1-deoxy-D-ribulos-1-ylimino)methylamino]-1-(5-phospho-beta-D-ribosyl)imidazole-4-carboxamide [RHEA:15469]
Step 5 of 9: imidazole glycerol-phosphate synthase (EC 4.3.2.10). Genes: hisF (SE37_12655, A0A0C1TVL4), hisF (SE37_10870, A0A0C1U5W1)
  5-[(5-phospho-1-deoxy-D-ribulos-1-ylimino)methylamino]-1-(5-phospho-beta-D-ribosyl)imidazole-4-carboxamide + L-glutamine = D-erythro-1-(imidazol-4-yl)glycerol 3-phosphate + 5-amino-1-(5-phospho-beta-D-ribosyl)imidazole-4-carboxamide + L-glutamate + H(+) [RHEA:24793]
Step 5 of 9: imidazole glycerol-phosphate synthase (EC 4.3.2.10); glutaminase (EC 3.5.1.2). Genes: hisH (SE37_12665, A0A0C1U6T9)
  5-[(5-phospho-1-deoxy-D-ribulos-1-ylimino)methylamino]-1-(5-phospho-beta-D-ribosyl)imidazole-4-carboxamide + L-glutamine = D-erythro-1-(imidazol-4-yl)glycerol 3-phosphate + 5-amino-1-(5-phospho-beta-D-ribosyl)imidazole-4-carboxamide + L-glutamate + H(+) [RHEA:24793]
  L-glutamine + H2O = L-glutamate + NH4(+) [RHEA:15889]
Step 6 of 9: imidazoleglycerol-phosphate dehydratase (EC 4.2.1.19). Genes: hisB (SE37_12670, A0A0C1QZ04)
  D-erythro-1-(imidazol-4-yl)glycerol 3-phosphate = 3-(imidazol-4-yl)-2-oxopropyl phosphate + H2O [RHEA:11040]
Step 7 of 9: histidinol-phosphate transaminase (EC 2.6.1.9). Genes: hisC (SE37_12675, A0A0C1QRE2)
  L-histidinol phosphate + 2-oxoglutarate = 3-(imidazol-4-yl)-2-oxopropyl phosphate + L-glutamate [RHEA:23744]
Step 9 of 9: histidinol dehydrogenase (EC 1.1.1.23). Genes: hisD (SE37_12680, A0A0C1TVL8)
  L-histidinol + 2 NAD(+) + H2O = L-histidine + 2 NADH + 3 H(+) [RHEA:20641]

Not placed at a step:
Other members. Genes: hisZ (SE37_13565, A0A0C1U7F9)

Pathway: L-histidine biosynthesis (amino-acid biosynthesis) in Geobacter anodireducens.
